# Cell cycle organisation > organelle division > plastid division > tubulin-like GTPase (FtsZ3)

Organism: Physcomitrium patens
Source: MapMan bin assignment (PLAZA 5.0)

Genes assigned to this bin (1):
- LOC112280298 (uncharacterized LOC112280298)

Identifier: 13.6.1.9
Parent bin: Cell cycle organisation > organelle division > plastid division
